Predicted complex BIRC2-DIABLO-LRRN2-XIAP
Organism: Homo sapiens
Complex Portal accession: CPX-25363

Components:
LRRN2 (Leucine-rich repeat neuronal protein 2, UniProt O75325)
XIAP (E3 ubiquitin-protein ligase XIAP, UniProt P98170)
BIRC2 (Baculoviral IAP repeat-containing protein 2, UniProt Q13490)
DIABLO (Diablo IAP-binding mitochondrial protein, UniProt Q9NR28)

hu.MAP: huMAP3_05765.1
Evidence: machine learning method evidence used in automatic assertion (ECO:0008004)